A KEGG organism pathway
Organism: Emydura macquarii macquarii (eastern short-necked turtle) (Eukaryotes > Animals > Reptiles > Testudines)
Derived from the reference map by orthology, which does not show that the pathway is active here.
Only part of this genome's gene assignments is listed here.

## Reactions
  Phosphatidylcholine <=> Arachidonate. Phosphatidylcholine + H2O <=> 1-Acyl-sn-glycero-3-phosphocholine + Arachidonate (R01317, EC 3.1.1.4). Catalysed by secretory phospholipase A2: 137165966; phospholipase B1, membrane-associated: PLB1 (137164170); calcium-independent phospholipase A2: PLA2G6 (137160714).
  Arachidonate => Prostaglandin G2. Arachidonate + 2 Oxygen <=> Prostaglandin G2 (R01590, EC 1.14.99.1). Catalysed by prostaglandin-endoperoxide synthase 1: PTGS1 (137148758); prostaglandin-endoperoxide synthase 2: PTGS2 (137144677).
  Prostaglandin G2 => Prostaglandin H2. Prostaglandin H2 + Acceptor + H2O <=> Prostaglandin G2 + Reduced acceptor (R00073, EC 1.14.99.1). Catalysed by prostaglandin-endoperoxide synthase 1: PTGS1; prostaglandin-endoperoxide synthase 2: PTGS2.
  Prostaglandin F2alpha => 15-Keto-prostaglandin F2alpha. Prostaglandin F2alpha + NAD+ <=> 15-Keto-prostaglandin F2alpha + NADH + H+ (R02683, EC 1.1.1.141). Catalysed by 15-hydroxyprostaglandin dehydrogenase (NAD): HPGD (137155445).
  Prostaglandin E2 => (5Z,13E)-11alpha-Hydroxy-9,15-dioxoprost-5,13-dienoate. Prostaglandin E2 + NAD+ <=> (5Z,13E)-11alpha-Hydroxy-9,15-dioxoprost-5,13-dienoate + NADH + H+ (R02580, EC 1.1.1.141). Catalysed by 15-hydroxyprostaglandin dehydrogenase (NAD): HPGD.
  (5Z,13E)-11alpha-Hydroxy-9,15-dioxoprost-5,13-dienoate => (5Z)-11alpha-Hydroxy-9,15-dioxoprostanoate. (5Z)-11alpha-Hydroxy-9,15-dioxoprostanoate + NAD+ <=> (5Z,13E)-11alpha-Hydroxy-9,15-dioxoprost-5,13-dienoate + NADH + H+ (R04556, EC 1.3.1.48). Catalysed by prostaglandin reductase 3: PTGR3 (137146307).
  (5Z,13E)-11alpha-Hydroxy-9,15-dioxoprost-5,13-dienoate => (5Z)-11alpha-Hydroxy-9,15-dioxoprostanoate. (5Z)-11alpha-Hydroxy-9,15-dioxoprostanoate + NADP+ <=> (5Z,13E)-11alpha-Hydroxy-9,15-dioxoprost-5,13-dienoate + NADPH + H+ (R04557, EC 1.3.1.48). Catalysed by prostaglandin reductase 3: PTGR3.
  Prostaglandin E2 => Prostaglandin F2alpha. Prostaglandin F2alpha + NADP+ <=> Prostaglandin E2 + NADPH + H+ (R02581, EC 1.1.1.184, 1.1.1.189). Catalysed by carbonyl reductase 1: 137164642.
  Prostaglandin H2 <=> Prostaglandin D2 (R02266, EC 5.3.99.2). Catalysed by prostaglandin-H2 D-isomerase: 137162027; prostaglandin-H2 D-isomerase / glutathione transferase: HPGDS (137159209).
  Prostaglandin H2 <=> Thromboxane A2 (R02268, EC 5.3.99.5). Catalysed by thromboxane-A synthase: TBXAS1 (137145386).
  15(S)-HPETE <=> 15H-11,12-EETA (R07042, EC 1.14.14.1). Catalysed by cytochrome P450 family 2 subfamily C: 137158828.
  15(S)-HPETE <=> 11H-14,15-EETA (R07043, EC 1.14.14.1). Catalysed by cytochrome P450 family 2 subfamily C: 137158828.
  Arachidonate => 5(S)-HPETE. Arachidonate + Oxygen <=> 5(S)-HPETE (R01595, EC 1.13.11.34). Catalysed by arachidonate 5-lipoxygenase: ALOX5 (137144398).
  5(S)-HPETE => Leukotriene A4. 5(S)-HPETE <=> Leukotriene A4 + H2O (R03058, EC 1.13.11.34). Catalysed by arachidonate 5-lipoxygenase: ALOX5.
  Leukotriene A4 => Leukotriene B4. Leukotriene A4 + H2O <=> Leukotriene B4 (R03057, EC 3.3.2.6). Catalysed by leukotriene-A4 hydrolase: LTA4H (137160853).
  Leukotriene B4 => 12-Keto-leukotriene B4. Leukotriene B4 + NAD+ <=> 12-Keto-leukotriene B4 + H+ + NADH (R03863, EC 1.3.1.48). Catalysed by prostaglandin reductase 3: PTGR3.
  Leukotriene B4 => 12-Keto-leukotriene B4. Leukotriene B4 + NADP+ <=> 12-Keto-leukotriene B4 + H+ + NADPH (R03864, EC 1.3.1.48). Catalysed by prostaglandin reductase 3: PTGR3.
  Leukotriene C4 => Leukotriene D4. Leukotriene C4 + H2O <=> Leukotriene D4 + L-Glutamate (R09875, EC 3.4.19.14). Catalysed by gamma-glutamyltranspeptidase / glutathione hydrolase / leukotriene-C4 hydrolase: GGT1 (137154396), GGT5 (137154397).
  Arachidonate => 20-HETE. Arachidonate + [Reduced NADPH---hemoprotein reductase] + Oxygen <=> 20-HETE + [Oxidized NADPH---hemoprotein reductase] + H2O (R07041, EC 1.14.14.80). Catalysed by long-chain fatty acid omega-monooxygenase: CYP2U1 (137166486).
  Arachidonate => 19(S)-HETE. Arachidonate + [Reduced NADPH---hemoprotein reductase] + Oxygen <=> 19(S)-HETE + [Oxidized NADPH---hemoprotein reductase] + H2O (R07046, EC 1.14.14.80). Catalysed by long-chain fatty acid omega-monooxygenase: CYP2U1.
  Arachidonate => 14,15-EET. Arachidonate + Oxygen + NADPH + H+ <=> 14,15-EET + NADP+ + H2O (R07048, EC 1.14.14.1). Catalysed by cytochrome P450 family 2 subfamily C: 137158828.
  14,15-EET => 14,15-DHET. 14,15-EET + H2O <=> 14,15-DHET (R07108, EC 3.3.2.10). Catalysed by soluble epoxide hydrolase / lipid-phosphate phosphatase: EPHX2 (137142074), 137154698.
  Arachidonate => 11,12-EET. Arachidonate + Oxygen + NADPH + H+ <=> 11,12-EET + NADP+ + H2O (R07050, EC 1.14.14.1). Catalysed by cytochrome P450 family 2 subfamily C: 137158828.
  11,12-EET => 11,12-DHET. 11,12-EET + H2O <=> 11,12-DHET (R07109, EC 3.3.2.10). Catalysed by soluble epoxide hydrolase / lipid-phosphate phosphatase: EPHX2, 137154698.
  Arachidonate => 8,9-EET. Arachidonate + Oxygen + NADPH + H+ <=> 8,9-EET + NADP+ + H2O (R07051, EC 1.14.14.1). Catalysed by cytochrome P450 family 2 subfamily C: 137158828.
  8,9-EET => 8,9-DHET. 8,9-EET + H2O <=> 8,9-DHET (R07110, EC 3.3.2.10). Catalysed by soluble epoxide hydrolase / lipid-phosphate phosphatase: EPHX2, 137154698.
  Arachidonate => 5,6-EET. Arachidonate + Oxygen + NADPH + H+ <=> 5,6-EET + NADP+ + H2O (R07052, EC 1.14.14.1). Catalysed by cytochrome P450 family 2 subfamily C: 137158828.
  5,6-EET => 5,6-DHET. 5,6-EET + H2O <=> 5,6-DHET (R07111, EC 3.3.2.10). Catalysed by soluble epoxide hydrolase / lipid-phosphate phosphatase: EPHX2, 137154698.
  Arachidonate => 16(R)-HETE. Arachidonate + Oxygen + NADPH + H+ <=> 16(R)-HETE + NADP+ + H2O (R07054, EC 1.14.14.1). Catalysed by cytochrome P450 family 2 subfamily C: 137158828.

This pathway is Arachidonic acid metabolism - Emydura macquarii macquarii (eastern short-necked turtle).
KEGG pathway emq00590
Class: Metabolism > Lipid metabolism
